# protein > synthesis > release

Organism: Chlamydomonas reinhardtii
Source: MapMan bin assignment (MapMan 3, JGI v5.5)

Genes assigned to this bin (5):
CHLRE_01g010864v5, CHLRE_02g101800v5, CHLRE_06g289350v5, CHLRE_13g587050v5, CHLRE_16g673617v5

Identifier: 29.2.5
Parent bin: protein > synthesis
